Gut microbiome atlas model msp_1016: Glycerolipid metabolism
Organism: unclassified Oscillospiraceae (metagenomic species pangenome msp_1016)
9 reactions.
The model file names no subsystems; reactions are grouped by the subsystem or pathway that their identifiers have in BiGG, VMH, KEGG or MetaCyc, so a group may be only a fragment of its pathway.

reaction | equation | compartment | EC | gene rule | PMID
rxn00762: Glycerol:NAD+ oxidoreductase | NADH + H+ + Glycerone → NAD + Glycerol | cytosol | 1.1.1.6 | - | -
rxn00615: ATP:glycerol 3-phosphotransferase | ATP + Glycerol → ADP + Glycerol-3-phosphate | cytosol | 2.7.1.30 | - | -
rxn05901: acyl-CoA:sn-glycerol-3-phosphate 1-O-acyltransferase | Glycerol-3-phosphate + Acyl-CoA → CoA + 1-Acyl-sn-glycerol 3-phosphate | cytosol | 2.3.1.15 | - | -
rxn06140: 1-acylglycerol-3-phosphate O-acyltransferase | 1-Acyl-sn-glycerol 3-phosphate + Acyl-CoA → CoA + 1,2-diacyl-sn-glycerol 3-phosphate | cytosol | 2.3.1.51 | - | -
rxn00983: Glycerol-ester acylhydrolase | H2O + Glyceride → Carboxylic acid + H+ + Glycerol | cytosol | 3.1.1.23, 3.1.1.79 | - | -
rxn06139: ATP:1,2-diacylglycerol 3-phosphotransferase | ATP + 1,2-Diacyl-sn-glycerol → ADP + 1,2-diacyl-sn-glycerol 3-phosphate | cytosol | 2.7.1.107 | - | -
rxn06219: UDPglucose:1,2-diacylglycerol 3-D-glucosyltransferase | UDP-glucose + 1,2-Diacyl-sn-glycerol ⇌ UDP + Glcbeta1->3acyl2Gro | cytosol | 2.4.1.157 | - | -
rxn06671: Diglucosyl diacylglycerol synthase | UDP-glucose + Glcbeta1->3acyl2Gro ⇌ UDP + Diglucosyl-diacylglycerol | cytosol | 2.4.1.- | - | -
rxn06850: Phosphatidylglycerol:membrane-derived-oligosaccharide-D-glucose | Phosphatidylglycerol + Diglucosyl-diacylglycerol ⇌ 1,2-Diacyl-sn-glycerol + Glycerophosphoglycoglycerolipid | cytosol | 2.7.8.20 | - | -